# Glycerophospholipid metabolism - Flavisolibacter tropicus
KEGG pathway fla00564
Organism: Flavisolibacter tropicus (Prokaryotes > Bacteria > Bacteroidota > Flavisolibacter)
Projected from a reference pathway through KEGG orthologs, so not all of it need apply to this organism.
Class: Metabolism > Lipid metabolism

[Phosphatidylethanolamine (PE) biosynthesis, PA => PS => PE (module M00093, complete in this genome)]
1. Phosphatidate => CDP-diacylglycerol. CTP + Phosphatidate <=> Diphosphate + CDP-diacylglycerol (R01799, EC 2.7.7.41). Catalysed by phosphatidate cytidylyltransferase: SY85_18575.
2. CDP-diacylglycerol => Phosphatidylserine. CDP-diacylglycerol + L-Serine <=> CMP + Phosphatidylserine (R01800, EC 2.7.8.8). Catalysed by CDP-diacylglycerol---serine O-phosphatidyltransferase: SY85_09375.
3. Phosphatidylserine => Phosphatidylethanolamine. Phosphatidylserine <=> Phosphatidylethanolamine + CO2 (R02055, EC 4.1.1.65). Catalysed by phosphatidylserine decarboxylase: SY85_17300.

[Further reactions]
- 1,2-Diacyl-sn-glycerol => Phosphatidate. ATP + 1,2-Diacyl-sn-glycerol <=> ADP + Phosphatidate (R02240, EC 2.7.1.107). Catalysed by diacylglycerol kinase (ATP): SY85_20605; diacylglycerol kinase (ATP): SY85_08830, SY85_17220.
- sn-Glycero-3-phosphocholine => sn-Glycerol 3-phosphate + Choline. sn-Glycero-3-phosphocholine + H2O <=> Choline + sn-Glycerol 3-phosphate (R01030, EC 3.1.4.46). Catalysed by glycerophosphoryl diester phosphodiesterase: SY85_02185, SY85_02200, SY85_21380.
- sn-Glycerol 3-phosphate <=> Glycerone phosphate. sn-Glycerol 3-phosphate + NAD+ <=> Glycerone phosphate + NADH + H+ (R00842, EC 1.1.1.94). Catalysed by glycerol-3-phosphate dehydrogenase (NAD(P)+): SY85_20390.
- 1-Acyl-sn-glycerol 3-phosphate => Phosphatidate. Phosphatidate + CoA <=> 1-Acyl-sn-glycerol 3-phosphate + Acyl-CoA (R02241, EC 2.3.1.51). Catalysed by 1-acyl-sn-glycerol-3-phosphate acyltransferase: SY85_00200, SY85_24255.
- sn-Glycerol 3-phosphate <=> Glycerone phosphate. sn-Glycerol 3-phosphate + NADP+ <=> Glycerone phosphate + NADPH + H+ (R00844, EC 1.1.1.94). Catalysed by glycerol-3-phosphate dehydrogenase (NAD(P)+): SY85_20390.
- sn-Glycerol 3-phosphate <=> Glycerone phosphate. sn-Glycerol 3-phosphate + FAD <=> Glycerone phosphate + FADH2 (R00848, EC 1.1.5.3). Catalysed by glycerol-3-phosphate dehydrogenase: SY85_02150.
- sn-Glycerol 3-phosphate => 1-Acyl-sn-glycerol 3-phosphate. Acyl phosphate + sn-Glycerol 3-phosphate <=> 1-Acyl-sn-glycerol 3-phosphate + Orthophosphate (R12241, EC 2.3.1.275). Catalysed by acyl phosphate:glycerol-3-phosphate acyltransferase: SY85_01850.
- sn-Glycero-3-phosphoethanolamine => Ethanolamine + sn-Glycerol 3-phosphate. sn-Glycero-3-phosphoethanolamine + H2O <=> Ethanolamine + sn-Glycerol 3-phosphate (R01470, EC 3.1.4.46). Catalysed by glycerophosphoryl diester phosphodiesterase: SY85_02185, SY85_02200, SY85_21380.

[Modules complete in this genome]
- Phosphatidylethanolamine (PE) biosynthesis, PA => PS => PE (M00093)
